Interleukin-10 signaling

Organism: Mus musculus
Source: Reactome R-MMU-6783783; GO: cytokine-mediated signaling pathway (GO:0019221)

Inferred computationally, by protein orthology, from the curated human pathway; names of forms and residue numbers follow that pathway's proteins.

PMID: 14746814, 1940369, 1541819, 11244051, 1730874, 7684412, 1899106, 8495497, 9312047, 25656053, 1940799, 11739506, 1533240, 10508240, 2531194, 1371884, 20087682, 8402911, 16982608, 10433356, 15032600, 24058765, 8102388, 7790826

Part of: Signaling by Interleukins

Steps in order:

Step 1: IL10 dimerizes
Reaction: 2 IL10 → IL10 dimer
Compartment: extracellular region
Where:
  IL10 dimer = complex of 2 IL10
PMID: 8897595, 9836587
Followed by: step 2

Step 2: IL10 dimer binds IL10RA:JAK1
Reaction: 2 IL10RA:JAK1 [plasma membrane] + IL10 dimer [extracellular region] → IL10 dimer:2xIL10RA:JAK1 [plasma membrane]
Where:
  IL10RA:JAK1 = complex of JAK1, IL10RA
  IL10 dimer:2xIL10RA:JAK1 = complex of 2 IL10RA:JAK1, IL10 dimer
PMID: 12374810, 11244051, 8407942, 8120391
Followed by: step 3

Step 3: IL10 dimer:2xIL10RA1:JAK1 binds IL10RB:TYK2
Reaction: IL10 dimer:2xIL10RA:JAK1 + 2 IL10RB:TYK2 → IL10 dimer:2xIL10RA:JAK1:2xIL10RB:TYK2
Compartment: plasma membrane
Where:
  IL10RB:TYK2 = complex of TYK2, IL10RB
  IL10 dimer:2xIL10RA:JAK1:2xIL10RB:TYK2 = complex of IL10 dimer:2xIL10RA:JAK1, 2 IL10RB:TYK2
PMID: 9463407, 16982608, 9312047, 15120645
Followed by: step 4

Step 4: JAK1,TYK2 phosphorylate JAK1,TYK2
Reaction: IL10 dimer:2xIL10RA:JAK1:2xIL10RB:TYK2 [plasma membrane] + 4 ATP [cytosol] → 4 ADP [cytosol] + IL10 dimer:2xIL10RA:p-Y-JAK1:2xIL10RB:p-Y-TYK2 [plasma membrane]
Catalysed by: IL10 dimer:2xIL10RA:JAK1:2xIL10RB:TYK2 [plasma membrane], protein tyrosine kinase activity (EC 2.7.10.2)
Where:
  IL10 dimer:2xIL10RA:p-Y-JAK1:2xIL10RB:p-Y-TYK2 = complex of 2 IL10RB:p-Y-TYK2, IL10 dimer:2xIL10RA:p-Y-JAK1
  IL10RB:p-Y-TYK2 = complex of p-Y-TYK2 (Tyk2), IL10RB
  p-Y-TYK2 (Tyk2): with O4'-phospho-L-tyrosine
  IL10 dimer:2xIL10RA:p-Y-JAK1 = complex of 2 IL10RA:p-Y-JAK1, IL10 dimer
  IL10RA:p-Y-JAK1 = complex of IL10RA, p-Y-JAK1 (Jak1)
  p-Y-JAK1 (Jak1): with O4'-phospho-L-tyrosine
PMID: 25101218, 7544437, 12559972, 10433356, 25656053, 7543512, 8910398, 25514926
Followed by: step 5

Step 5: p-Y-JAK1,p-Y-TYK2 phosphorylate IL10RA
Reaction: 2 ATP [cytosol] + IL10 dimer:2xIL10RA:p-Y-JAK1:2xIL10RB:p-Y-TYK2 [plasma membrane] → IL10 dimer:2xp-Y-IL10RA:p-Y-JAK1:2xIL10RB:p-Y-TYK2 [plasma membrane] + 2 ADP [cytosol]
Catalysed by: IL10 dimer:2xIL10RA:p-Y-JAK1:2xIL10RB:p-Y-TYK2 [plasma membrane], transmembrane receptor protein tyrosine kinase activity (EC 2.7.10.1)
Where:
  IL10 dimer:2xp-Y-IL10RA:p-Y-JAK1:2xIL10RB:p-Y-TYK2 = complex of IL10 dimer:2xp-Y-IL10RA:p-Y-JAK1, 2 IL10RB:p-Y-TYK2
  IL10 dimer:2xp-Y-IL10RA:p-Y-JAK1 = complex of 2 p-Y-IL10RA:p-Y-JAK1, IL10 dimer
  p-Y-IL10RA:p-Y-JAK1 = complex of phospho-Il10ra, p-Y-JAK1 (Jak1)
  phospho-Il10ra: with O4'-phospho-L-tyrosine at 446
PMID: 7544437, 10433356, 8910398, 7543512, 24058765
Followed by: step 6

Step 6: IL10 dimer:2xp-Y-IL10RA:p-Y-JAK1:2xIL10RB:p-Y-TYK2 binds STAT3
Reaction: IL10 dimer:2xp-Y-IL10RA:p-Y-JAK1:2xIL10RB:p-Y-TYK2 [plasma membrane] + STAT3 [cytosol] → IL10 dimer:2xp-Y-IL10RA:p-Y-JAK1:2xIL10RB:p-Y-TYK2:STAT3 [plasma membrane]
Where:
  IL10 dimer:2xp-Y-IL10RA:p-Y-JAK1:2xIL10RB:p-Y-TYK2:STAT3 = complex of IL10 dimer:2xp-Y-IL10RA:p-Y-JAK1:2xIL10RB:p-Y-TYK2, STAT3
PMID: 9463379, 8662928, 10779764, 10023769, 8910398, 10347215
Followed by: step 7

Step 7: STAT3 is phosphorylated by p-Y-JAK1,P-Y-TYK2
Reaction: ATP [cytosol] + IL10 dimer:2xp-Y-IL10RA:p-Y-JAK1:2xIL10RB:p-Y-TYK2:STAT3 [plasma membrane] → ADP [cytosol] + IL10 dimer:2xp-Y-IL10RA:p-Y-JAK1:2xIL10RB:p-Y-TYK2:p-Y705-STAT3 [plasma membrane]
Catalysed by: IL10 dimer:2xp-Y-IL10RA:p-Y-JAK1:2xIL10RB:p-Y-TYK2:STAT3 [plasma membrane], protein tyrosine kinase activity (EC 2.7.10.2)
Where:
  IL10 dimer:2xp-Y-IL10RA:p-Y-JAK1:2xIL10RB:p-Y-TYK2:p-Y705-STAT3 = complex of IL10 dimer:2xp-Y-IL10RA:p-Y-JAK1:2xIL10RB:p-Y-TYK2, phospho-Stat3(1-770) {O4'-phospho-L-tyrosine at 705}
PMID: 15919823, 12626585
Followed by: step 8

Step 8: p-Y705-STAT3 dissociates from IL10 dimer:2xp-Y-IL10RA:p-Y-JAK1:2xIL10RB:p-Y-TYK2:p-Y705-STAT3
Reaction: IL10 dimer:2xp-Y-IL10RA:p-Y-JAK1:2xIL10RB:p-Y-TYK2:p-Y705-STAT3 [plasma membrane] → IL10 dimer:2xp-Y-IL10RA:p-Y-JAK1:2xIL10RB:p-Y-TYK2 [plasma membrane] + phospho-Stat3(1-770) {O4'-phospho-L-tyrosine at 705} [cytosol]
PMID: 10433356
Followed by: step 9

Step 9: p-Y705-STAT3 dimerizes
Reaction: 2 phospho-Stat3(1-770) {O4'-phospho-L-tyrosine at 705} → p-Y705-STAT3 dimer
Compartment: cytosol
Where:
  p-Y705-STAT3 dimer = complex of 2 phospho-Stat3(1-770) {O4'-phospho-L-tyrosine at 705}
PMID: 21447371, 7510216, 12554859, 12832402, 18848449, 21098725, 7512451
Follows, from another pathway: p‑Y705-STAT3 dissociates from IL19:IL20RA:p-JAK1:IL20RB (in Interleukin-20 family signaling); STAT3 dissociates from the IL22 receptor complex (in Interleukin-20 family signaling); p-Y705-STAT3 dissociates from IL6 receptor (in Activation of STAT3 by cadherin engagement)
Followed by: step 10

Step 10: p-Y705-STAT3 dimer translocates from cytosol to nucleoplasm
Reaction: p-Y705-STAT3 dimer [cytosol] → p-Y705-STAT3 dimer [nucleoplasm]
PMID: 24470978, 15919823, 12554859, 18848449, 7512451, 23434585

Participating genes (6): Il10, Il10ra, Il10rb, Jak1, Stat3, Tyk2